GDP-L-fucose biosynthesis via de novo pathway in Luteitalea pratensis

Class: Nucleotide-sugar biosynthesis. Proteins placed by automatic annotation (unreviewed entries).

Sub-pathway: GDP-L-fucose from GDP-alpha-D-mannose
Step 2 of 2: GDP-L-fucose synthase (EC 1.1.1.271). Genes: fcl (LuPra_06258, A0A143PWM3)
  GDP-beta-L-fucose + NADP(+) = GDP-4-dehydro-alpha-D-rhamnose + NADPH + H(+) [RHEA:18885]
